Osmoregulated periplasmic glucan (OPG) biosynthesis in Paenirhodobacter populi

Class: Glycan metabolism. Proteins placed by automatic annotation (unreviewed entries).

Other members. Genes: D2T33_15055 (A0A443IQ76), D2T33_13410 (A0A443IRF5)
